# Non-small cell lung cancer - Dipodomys ordii (Ord's kangaroo rat)
KEGG pathway dord05223
Organism: Dipodomys ordii (Ord's kangaroo rat) (Eukaryotes > Animals > Mammals > Rodents)
The steps and any description are KEGG's general ones. This genome's genes are matched to them by orthology.
Class: Human Diseases > Cancer: specific types

Lung cancer is a leading cause of cancer death among men and women in industrialized countries. Non-small-cell lung cancer (NSCLC) accounts for approximately 85% of lung cancer and represents a heterogeneous group of cancers, consisting mainly of squamous cell (SCC), adeno (AC) and large-cell carcinoma. Molecular mechanisms altered in NSCLC include activation of oncogenes, such as K-RAS, EGFR and EML4-ALK, and inactivation of tumorsuppressor genes, such as p53, p16INK4a, RAR-beta, and RASSF1. Point mutations within the K-RAS gene inactivate GTPase activity and the p21-RAS protein continuously transmits growth signals to the nucleus. Mutations or overexpression of EGFR leads to a proliferative advantage. EML4-ALK fusion leads to constitutive ALK activation, which causes cell proliferation, invasion, and inhibition of apoptosis. Inactivating mutation of p53 can lead to more rapid proliferation and reduced apoptosis. The protein encoded by the p16INK4a inhibits formation of CDK-cyclin-D complexes by competitive binding of CDK4 and CDK6. Loss of p16INK4a expression is a common feature of NSCLC. RAR-beta is a nuclear receptor that bears vitamin-A-dependent transcriptional activity. RASSF1A is able to form heterodimers with Nore-1, an RAS effector.Therefore loss of RASSF1A might shift the balance of RAS activity towards a growth-promoting effect.

Interactions and regulation (reference wiring, genes placed by orthology)
  Key: -> activation, -| inhibition, => induced expression, =| repressed expression, --- binding, -+- dissociation, ..> indirect effect, -/- lost interaction, ... state change.
  Retinoate/9-cis-Retinoic acid -/- the complex of Rarb + Rxra/Rxrb/Rxrg
  the complex of Rassf1 + Rassf5 -/- 105981524 [STK4]
  105988993 [CDKN2A] -/- the complex of Cdk4/Cdk6 + Ccnd1
  the complex of Cdk4/Cdk6 + Ccnd1 phosphorylates Rb1
  Kras -> Rassf1; Pik3cd group (Pik3cd, Pik3cb, Pik3ca, Pik3r1, Pik3r3, 106000559 [PIK3CA_B_D]); Braf/Raf1/Araf
  Rassf1 --- Rassf5
  Rassf1 -/- Ccnd1
  Pik3cd group -> Phosphatidylinositol-3,4,5-trisphosphate
  Phosphatidylinositol-3,4,5-trisphosphate -> Akt3/Akt1/Akt2; Pdpk1
  Pdpk1 -> Akt3/Akt1/Akt2 (phosphorylation)
  Akt3/Akt1/Akt2 -| Bad; Casp9; Foxo3 (phosphorylation)
  Braf/Raf1/Araf -> Map2k1/Map2k2 (phosphorylation)
  Map2k1/Map2k2 -> Mapk3/Mapk1 (phosphorylation)
  Mapk3/Mapk1 => Ccnd1
  E2f1/E2f2/E2f3 -+- Rb1
  Egf -> Egfr; Erbb2
  Erbb2 -> Grb2; Pik3cb group (Pik3cd, Pik3cb, Pik3ca, 106000559 [PIK3CA_B_D])
  Erbb2 -> Plcg1/Plcg2 (phosphorylation)
  Grb2 -> Sos1/Sos2
  Sos1/Sos2 -> Hras/Kras/Nras
  Hras/Kras/Nras -> Braf/Raf1/Araf
  Plcg1/Plcg2 -> Calcium cation; Diacylglycerol
  Diacylglycerol -> Prkca/Prkcb/Prkcg
  Prkca/Prkcb/Prkcg -> Braf/Raf1/Araf
  Calcium cation -> Prkca/Prkcb/Prkcg
  Pik3cb group -> Phosphatidylinositol-3,4,5-trisphosphate
  Egfr -> Grb2; Pik3cb group
  Egfr -> Plcg1/Plcg2 (phosphorylation)
  Tgfa -> Egfr; Erbb2
  Hgf -> Met
  Met -> Grb2; Pik3cb group
  Tp53 -/- Cdkn1a; Gadd45b/Gadd45a/Gadd45g; Bax; Bak1; Ddb2; Polk
  Eml4/Alk -> Pik3cb group; Jak3
  Eml4/Alk -> Hras/Kras/Nras (indirect effect)
  Jak3 -> Stat3/Stat5a/Stat5b (phosphorylation)
  Kif5a group (Kif5a, Kif5c, Kif5b, Ret) is linked to Hras/Kras/Nras (relation type not given)

Genes
  Fhit (105981219): bis(5'-adenosyl)-triphosphatase isoform X1 [K01522; EC 3.6.1.29]
  Rarb (105981337): retinoic acid receptor beta isoform X1 [K08528]
  Rxra (105995651): retinoic acid receptor RXR-alpha [K08524]
  Rxrb (105999883): retinoic acid receptor RXR-beta isoform X1 [K08525]
  Rxrg (105989632): retinoic acid receptor RXR-gamma isoform X1 [K08526]
  105988993: cyclin-dependent kinase inhibitor 2A-like [K06621]
  Cdk4 (105989896): cyclin-dependent kinase 4 [K02089; EC 2.7.11.22]
  Cdk6 (105992920): cyclin-dependent kinase 6 [K02091; EC 2.7.11.22]
  Ccnd1 (105989065): G1/S-specific cyclin-D1 [K04503]
  Rb1 (105980484): retinoblastoma-associated protein isoform X1 [K06618]
  E2f1 (105981580): transcription factor E2F1 [K17454]
  E2f2 (105997893): transcription factor E2F2 [K09389]
  E2f3 (105996367): transcription factor E2F3 isoform X1 [K06620]
  Kras (105992272): GTPase KRas isoform X1 [K07827]
  Rassf1 (105994610): ras association domain-containing protein 1 isoform X1 [K09850]
  Rassf5 (105986495): ras association domain-containing protein 5 [K08015]
  105981524: serine/threonine kinase 4 [K04411]
  Pik3cd (105999080): phosphatidylinositol 4,5-bisphosphate 3-kinase catalytic subunit delta isoform isoform X1 [K00922; EC 2.7.1.153]
  Pik3cb (105999614): phosphatidylinositol 4,5-bisphosphate 3-kinase catalytic subunit beta isoform [K00922; EC 2.7.1.153]
  106000559: phosphatidylinositol 4,5-bisphosphate 3-kinase catalytic subunit delta isoform-like isoform X1 [K00922; EC 2.7.1.153]
  Pik3ca (106001473): phosphatidylinositol 4,5-bisphosphate 3-kinase catalytic subunit alpha isoform isoform X1 [K00922; EC 2.7.1.153]
  Pik3r1 (105985370): phosphatidylinositol 3-kinase regulatory subunit alpha isoform X1 [K02649]
  Pik3r3 (105986178): phosphatidylinositol 3-kinase regulatory subunit gamma [K02649]
  Pdpk1 (105982143): 3-phosphoinositide-dependent protein kinase 1 isoform X1 [K06276; EC 2.7.11.1]
  Akt3 (105986533): RAC-gamma serine/threonine-protein kinase isoform X1 [K04456; EC 2.7.11.1]
  Akt1 (105983045): RAC-alpha serine/threonine-protein kinase [K04456; EC 2.7.11.1]
  Akt2 (105998099): RAC-beta serine/threonine-protein kinase [K04456; EC 2.7.11.1]
  Bad (105989249): bcl2-associated agonist of cell death isoform X1 [K02158]
  Casp9 (105989961): caspase-9 isoform X1 [K04399; EC 3.4.22.62]
  Foxo3 (105990105): forkhead box protein O3 [K09408]
  Egf (105991200): pro-epidermal growth factor [K04357]
  Tgfa (105990143): protransforming growth factor alpha [K08774]
  Egfr (106000675): epidermal growth factor receptor [K04361; EC 2.7.10.1]
  Erbb2 (106003227): receptor tyrosine-protein kinase erbB-2 [K05083; EC 2.7.10.1]
  Hgf (105992969): hepatocyte growth factor isoform X1 [K05460]
  Met (105988408): hepatocyte growth factor receptor [K05099; EC 2.7.10.1]
  Grb2 (106003155): growth factor receptor-bound protein 2 [K04364]
  Sos1 (105986795): son of sevenless homolog 1 [K03099]
  Sos2 (105982575): son of sevenless homolog 2 [K03099]
  Hras (105998617): GTPase HRas isoform X1 [K02833]
  Nras (105991947): GTPase NRas [K07828]
  Araf (106000303): serine/threonine-protein kinase A-Raf [K08845; EC 2.7.11.1]
  Braf (105989470): serine/threonine-protein kinase B-raf [K04365; EC 2.7.11.1]
  Raf1 (105981244): RAF proto-oncogene serine/threonine-protein kinase [K04366; EC 2.7.11.1]
  Map2k1 (105981136): dual specificity mitogen-activated protein kinase kinase 1 [K04368; EC 2.7.12.2]
  Map2k2 (105990471): dual specificity mitogen-activated protein kinase kinase 2 [K04369; EC 2.7.12.2]
  Mapk3 (105981830): mitogen-activated protein kinase 3 [K04371; EC 2.7.11.24]
  Mapk1 (105997225): mitogen-activated protein kinase 1 [K04371; EC 2.7.11.24]
  Plcg1 (105981663): 1-phosphatidylinositol 4,5-bisphosphate phosphodiesterase gamma-1 [K01116; EC 3.1.4.11]
  Plcg2 (105982979): 1-phosphatidylinositol 4,5-bisphosphate phosphodiesterase gamma-2 [K05859; EC 3.1.4.11]
  Prkca (106003156): protein kinase C alpha type [K02677; EC 2.7.11.13]
  Prkcb (105981822): protein kinase C beta type [K19662; EC 2.7.11.13]
  Prkcg (105994311): protein kinase C gamma type isoform X1 [K19663; EC 2.7.11.13]
  Tp53 (105983546): cellular tumor antigen p53 isoform X1 [K04451]
  Cdkn1a (105995758): cyclin-dependent kinase inhibitor 1 [K06625]
  Gadd45b (105990235): growth arrest and DNA damage-inducible protein GADD45 beta [K04402]
  Gadd45a (105988868): growth arrest and DNA damage-inducible protein GADD45 alpha [K04402]
  Gadd45g (106001326): growth arrest and DNA damage-inducible protein GADD45 gamma [K04402]
  Bax (105994373): apoptosis regulator BAX [K02159]
  Bak1 (105999887): bcl-2 homologous antagonist/killer [K14021]
  Ddb2 (105996079): DNA damage-binding protein 2 isoform X1 [K10140]
  Polk (105992438): DNA polymerase kappa isoform X1 [K03511; EC 2.7.7.7]
  Kif5a (105987897): kinesin heavy chain isoform 5A isoform X1 [K10396; EC 5.6.1.3]
  Kif5c (105994446): kinesin heavy chain isoform 5C [K10396; EC 5.6.1.3]
  Kif5b (105984486): kinesin-1 heavy chain [K10396; EC 5.6.1.3]
  Ret (105998878): proto-oncogene tyrosine-protein kinase receptor Ret [K05126; EC 2.7.10.1]
  Eml4 (105986801): echinoderm microtubule-associated protein-like 4 [K15420]
  Alk (105983615): ALK tyrosine kinase receptor [K05119; EC 2.7.10.1]
  Jak3 (105994705): tyrosine-protein kinase JAK3 [K11218; EC 2.7.10.2]
  Stat3 (106003143): signal transducer and activator of transcription 3 isoform X1 [K04692]
  Stat5a (106003240): signal transducer and activator of transcription 5A [K11223]
  Stat5b (106002556): signal transducer and activator of transcription 5B [K11224]

Compounds on the reference map, across all species
Calcium cation; Diacylglycerol; Retinoate; D-myo-Inositol 1,4,5-trisphosphate; Phosphatidylinositol-3,4,5-trisphosphate; 9-cis-Retinoic acid

Related pathways
  MAPK signaling pathway; ErbB signaling pathway; Ras signaling pathway; Calcium signaling pathway; Cell cycle; p53 signaling pathway; PI3K-Akt signaling pathway
